GMP biosynthesis in Thioalkalivibrio paradoxus ARh 1

Class: Purine metabolism. Proteins placed by automatic annotation (unreviewed entries).

Sub-pathway: GMP from XMP (L-Gln route)
Step 1 of 1: GMP synthase (glutamine-hydrolyzing) (EC 6.3.5.2). Genes: guaA (THITH_12790, W0DNZ1)
  XMP + L-glutamine + ATP + H2O = GMP + L-glutamate + AMP + diphosphate + 2 H(+) [RHEA:11680]
